A KEGG organism pathway
Organism: Mycoplasmopsis bovis Hubei-1 (Prokaryotes > Bacteria > Mycoplasmatota > Mycoplasmopsis)
Genes are placed on KEGG's reference pathway by orthology. The organism may not use every step.

## Reactions
  Glycine => L-Serine. 5,10-Methylenetetrahydrofolate + Glycine + H2O <=> Tetrahydrofolate + L-Serine (R00945, EC 2.1.2.1). Catalysed by glycine hydroxymethyltransferase: glyA (MMB_0071).
  2-Phospho-D-glycerate <=> Phosphoenolpyruvate. 2-Phospho-D-glycerate <=> Phosphoenolpyruvate + H2O (R00658, EC 4.2.1.11). Catalysed by enolase 1/2/3: eno (MMB_0443).
  Acetate <=> Acetyl phosphate. ATP + Acetate <=> ADP + Acetyl phosphate (R00315, EC 2.7.2.1). Catalysed by acetate kinase: ackA (MMB_0143), MMB_0529.
  Acetyl phosphate <=> Acetyl-CoA. Acetyl-CoA + Orthophosphate <=> CoA + Acetyl phosphate (R00230, EC 2.3.1.8). Catalysed by phosphate acetyltransferase: eutD (MMB_0142), pta (MMB_0528).
  Glycerone phosphate <=> D-Fructose 1,6-bisphosphate. D-Fructose 1,6-bisphosphate <=> Glycerone phosphate + D-Glyceraldehyde 3-phosphate (R01068, EC 4.1.2.13). Catalysed by fructose-bisphosphate aldolase, class II: fba (MMB_0080).
  L-Serine => 5,10-Methylenetetrahydromethanopterin. L-Serine + 5,6,7,8-Tetrahydromethanopterin <=> 5,10-Methylenetetrahydromethanopterin + Glycine + H2O (R09099, EC 2.1.2.1). Catalysed by glycine hydroxymethyltransferase: glyA.
  2-Phospho-D-glycerate <=> 3-Phospho-D-glycerate (R01518, EC 5.4.2.12). Catalysed by 2,3-bisphosphoglycerate-independent phosphoglycerate mutase: pgm (MMB_0742).

Name of this pathway: Methane metabolism - Mycoplasmopsis bovis Hubei-1
KEGG pathway mbh00680
Class: Metabolism > Energy metabolism

Methane is metabolized principally by methanotrophs and methanogens in the global carbon cycle. Methanotrophs consume methane as the only source of carbon, while methanogens produce methane as a metabolic byproduct. Methylotrophs, which are microorganisms that can obtain energy for growth by oxidizing one-carbon compounds, such as methanol and methane, are situated between methanotrophs and methanogens. Methanogens can obtain energy for growth by converting a limited number of substrates to methane under anaerobic conditions. Three types of methanogenic pathways are known: CO2 to methane, methanol to methane, and acetate to methane. Methanogens use 2-mercaptoethanesulfonate (CoM; coenzyme M) as the terminal methyl carrier in methanogenesis and have four enzymes for CoM biosynthesis. Coenzyme B-Coenzyme M heterodisulfide reductase (Hdr), requiring for the final reaction steps of methanogenic pathway, is divided into two types: cytoplasmic HdrABC in most methanogens and membrane-bound HdrED in Methanosarcina species. In methanotrophs and methyltrophs methane is oxidized to form formaldehyde, which is at the diverging point for further oxidation to CO2 for energy source and assimilation for biosynthesis. There are three pathways that convert formaldehyde to C2 or C3 compounds: serine pathway, ribulose monophosphate pathway, and xylulose monophosphate pathway. The first two pathways are found in prokaryotes and the third is found in yeast. As a special case of methylotrophs, various amines can be used as carbon sources in trimethylamine metabolism.
